MapMan bin: Enzyme classification > EC_2 transferases
Species: Trochodendron aralioides
Database: MapMan bin assignment (PLAZA 5.0)
Identifier: 50.2
Parent bin: Enzyme classification
Child terms with annotated genes: Enzyme classification > EC_2 transferases > EC_2.1 transferase transferring one-carbon group (48); Enzyme classification > EC_2 transferases > EC_2.3 acyltransferase (54); Enzyme classification > EC_2 transferases > EC_2.4 glycosyltransferase (239); Enzyme classification > EC_2 transferases > EC_2.5 transferase transferring alkyl or aryl group, other than methyl group (12); Enzyme classification > EC_2 transferases > EC_2.6 transferase transferring nitrogenous group (1); Enzyme classification > EC_2 transferases > EC_2.7 transferase transferring phosphorus-containing group (338); Enzyme classification > EC_2 transferases > EC_2.8 transferase transferring sulfur-containing group (12)

Enzyme classification > EC_2 transferases > EC_2.1 transferase transferring one-carbon group (48):
TAR249G0001, TAR365G0915, TAR371G0410, TAR371G0466, TAR371G0562, TAR371G0648, TAR371G0715, TAR371G0782, TAR371G1175, TAR374G0485, TAR374G1556, TAR375G0590, TAR376G0045, TAR376G0329, TAR376G0623, TAR376G0886, TAR381G0283, TAR381G0902, TAR381G1274, TAR475G0006, TAR623G1220, TAR624G0172, TAR624G0301, TAR624G0938, TAR625G0561,
TAR625G0631, TAR625G1439, TAR626G0339, TAR626G0393, TAR626G0441, TAR626G1983, TAR628G0020, TAR628G0106, TAR628G0294, TAR628G0732, TAR628G1012, TAR628G1215, TAR629G0469, TAR629G0565, TAR629G0671, TAR629G0829, TAR629G1630, TAR629G1902, TAR629G2002, TAR629G2533, TAR636G1200, TAR636G2142, TAR636G3228

Enzyme classification > EC_2 transferases > EC_2.3 acyltransferase (54):
TAR063G0006 TAR362G0191 TAR362G0215 TAR362G0377 TAR362G0952 TAR362G1205 TAR365G0136 TAR365G0752 TAR365G0770 TAR365G0792 TAR365G1017 TAR365G1058 TAR365G1243 TAR369G0804 TAR374G0040 TAR374G0140 TAR374G1470 TAR375G0121 TAR375G0201 TAR381G0084 TAR381G0435 TAR383G0066 TAR383G0117 TAR383G0600 TAR450G0001
TAR450G0003 TAR516G0002 TAR516G0009 TAR622G0320 TAR622G0415 TAR622G1047 TAR624G0415 TAR624G0500 TAR624G1199 TAR624G1229 TAR624G1323 TAR624G1341 TAR625G0079 TAR625G0877 TAR625G0932 TAR625G1129 TAR626G0709 TAR626G1268 TAR626G1475 TAR626G1542 TAR626G1576 TAR626G1949 TAR628G0216 TAR628G0372 TAR628G0508
TAR628G1117 TAR629G1194 TAR629G2427 TAR633G0297

Enzyme classification > EC_2 transferases > EC_2.4 glycosyltransferase (239):
TAR135G0005, TAR135G0006, TAR252G0001, TAR252G0003, TAR252G0005, TAR266G0004, TAR271G0002, TAR307G0001, TAR362G0244, TAR362G0317, TAR362G0717, TAR362G0749, TAR362G1172, TAR362G1320, TAR365G0162, TAR365G0393, TAR365G0448, TAR365G0950, TAR365G1255, TAR369G0021, TAR369G0093, TAR369G0262, TAR369G0591, TAR369G0594, TAR369G1003,
TAR369G1102, TAR369G1151, TAR371G0216, TAR371G0600, TAR371G0656, TAR371G0760, TAR371G0777, TAR371G0780, TAR371G0947, TAR371G1120, TAR371G1222, TAR374G0117, TAR374G0145, TAR374G0169, TAR374G0268, TAR374G0363, TAR374G0483, TAR374G0632, TAR374G0783, TAR374G0804, TAR374G1342, TAR374G1578, TAR374G1597, TAR375G0237, TAR375G0776,
TAR375G0944, TAR376G0040, TAR376G0055, TAR376G0079, TAR376G0215, TAR376G0272, TAR376G0342, TAR376G0449, TAR376G0553, TAR376G0599, TAR376G0608, TAR376G0614, TAR376G0710, TAR376G0888, TAR376G0929, TAR376G1113, TAR376G1235, TAR381G0200, TAR381G0268, TAR381G0447, TAR381G0586, TAR381G0977, TAR381G0996, TAR381G1417, TAR381G1680,
TAR383G0067, TAR383G0092, TAR383G0215, TAR383G0234, TAR383G0257, TAR383G0335, TAR383G0394, TAR383G0436, TAR383G0837, TAR383G0840, TAR383G1088, TAR395G0001, TAR395G0002, TAR622G0014, TAR622G0104, TAR622G0158, TAR622G0517, TAR622G0625, TAR622G0629, TAR622G0847, TAR622G0995, TAR622G1130, TAR622G1144, TAR622G1266, TAR623G0102,
TAR623G0144, TAR623G0169, TAR623G0190, TAR623G0192, TAR623G0320, TAR623G0352, TAR623G0369, TAR623G0391, TAR623G0436, TAR623G0604, TAR623G0655, TAR623G0664, TAR623G1023, TAR623G1055, TAR623G1071, TAR623G1085, TAR623G1195, TAR623G1204, TAR623G1323, TAR623G1479, TAR623G1495, TAR623G1601, TAR624G0218, TAR624G0347, TAR624G0385,
TAR624G0402, TAR624G0595, TAR624G0728, TAR624G1077, TAR624G1085, TAR624G1098, TAR624G1356, TAR624G1403, TAR625G0634, TAR625G0827, TAR625G0949, TAR625G1438, TAR626G0146, TAR626G0521, TAR626G0552, TAR626G0676, TAR626G1266, TAR626G1689, TAR626G1826, TAR626G1920, TAR627G0029, TAR627G0117, TAR627G0245, TAR627G0297, TAR627G0537,
TAR627G0802, TAR627G0803, TAR627G0983, TAR627G0991, TAR627G1121, TAR628G0063, TAR628G0066, TAR628G0080, TAR628G0224, TAR628G0308, TAR628G0335, TAR628G0355, TAR628G0365, TAR628G0479, TAR628G0507, TAR628G0542, TAR628G0587, TAR628G0628, TAR628G0846, TAR628G1083, TAR628G1180, TAR628G1423, TAR628G1603, TAR628G1707, TAR629G0002,
TAR629G0006, TAR629G0362, TAR629G0437, TAR629G0940, TAR629G0977, TAR629G1243, TAR629G1567, TAR629G1589, TAR629G1755, TAR629G1787, TAR629G1818, TAR629G1935, TAR629G1997, TAR629G2053, TAR629G2097, TAR629G2243, TAR629G2353, TAR629G2618, TAR629G2666, TAR629G2687, TAR629G3383, TAR633G0433, TAR633G0854, TAR633G1145, TAR633G1239,
TAR633G1374, TAR633G1397, TAR633G1426, TAR633G1430, TAR633G1841, TAR633G2058, TAR633G2560, TAR636G0196, TAR636G0262, TAR636G0312, TAR636G0797, TAR636G0833, TAR636G0850, TAR636G1051, TAR636G1052, TAR636G1113, TAR636G1207, TAR636G1542, TAR636G1731, TAR636G1828, TAR636G1854, TAR636G1859, TAR636G2017, TAR636G2192, TAR636G2216,
TAR636G2220, TAR636G2228, TAR636G2365, TAR636G2593, TAR636G2682, TAR636G2704, TAR636G2752, TAR636G2972, TAR636G3087, TAR636G3389, TAR636G3577, TAR636G3639, TAR706G0002, TAR707G0001

Enzyme classification > EC_2 transferases > EC_2.5 transferase transferring alkyl or aryl group, other than methyl group (12):
TAR365G0348 TAR365G1169 TAR622G0365 TAR622G1069 TAR629G2073 TAR629G2101 TAR629G2461 TAR633G1306 TAR633G1983 TAR633G2117 TAR636G0577 TAR636G1515

Enzyme classification > EC_2 transferases > EC_2.6 transferase transferring nitrogenous group (1):
TAR629G2521

Enzyme classification > EC_2 transferases > EC_2.7 transferase transferring phosphorus-containing group (338):
TAR028G0001, TAR030G0001, TAR034G0002, TAR034G0003, TAR038G0001, TAR038G0003, TAR096G0001, TAR098G0002, TAR232G0001, TAR324G0001, TAR359G0001, TAR362G0060, TAR362G0139, TAR362G0464, TAR362G0583, TAR362G0886, TAR362G0925, TAR362G1290, TAR365G0167, TAR365G0172, TAR365G0245, TAR365G0401, TAR365G0435, TAR365G0699, TAR365G0718,
TAR365G0768, TAR369G0106, TAR369G0305, TAR369G0395, TAR369G0433, TAR369G0445, TAR369G0535, TAR369G0603, TAR369G0881, TAR369G0920, TAR369G0930, TAR369G0989, TAR369G1007, TAR369G1130, TAR371G0287, TAR371G0324, TAR371G0639, TAR371G0721, TAR371G0747, TAR371G0893, TAR371G0910, TAR371G0963, TAR371G1046, TAR371G1052, TAR374G0095,
TAR374G0221, TAR374G0346, TAR374G0361, TAR374G0557, TAR374G0870, TAR374G1001, TAR374G1369, TAR374G1611, TAR375G0126, TAR375G0194, TAR375G0228, TAR375G0383, TAR375G0512, TAR375G0560, TAR375G0565, TAR375G0603, TAR375G0754, TAR375G1086, TAR376G0001, TAR376G0490, TAR376G0577, TAR376G0733, TAR376G0752, TAR376G0774, TAR376G0868,
TAR376G0869, TAR376G0973, TAR376G1137, TAR376G1188, TAR376G1200, TAR381G0114, TAR381G0313, TAR381G0460, TAR381G1060, TAR381G1193, TAR381G1376, TAR381G1446, TAR381G1702, TAR383G0373, TAR383G0467, TAR383G0477, TAR383G0513, TAR383G0514, TAR383G0629, TAR383G0780, TAR383G0855, TAR383G0885, TAR383G1002, TAR383G1041, TAR393G0001,
TAR412G0001, TAR414G0001, TAR414G0002, TAR452G0005, TAR502G0001, TAR502G0002, TAR502G0003, TAR531G0002, TAR603G0001, TAR612G0001, TAR622G0027, TAR622G0127, TAR622G0340, TAR622G0344, TAR622G0549, TAR622G0560, TAR622G0801, TAR622G0892, TAR622G1021, TAR622G1158, TAR623G0038, TAR623G0132, TAR623G0166, TAR623G0234, TAR623G0263,
TAR623G0282, TAR623G0343, TAR623G0681, TAR623G0949, TAR623G1052, TAR623G1083, TAR623G1364, TAR623G1463, TAR623G1489, TAR623G1542, TAR623G1729, TAR623G1770, TAR624G0002, TAR624G0094, TAR624G0195, TAR624G0448, TAR624G0453, TAR624G0461, TAR624G0477, TAR624G0480, TAR624G0543, TAR624G0758, TAR624G0775, TAR624G0792, TAR624G0805,
TAR624G0813, TAR624G0985, TAR624G1046, TAR624G1064, TAR624G1166, TAR624G1216, TAR624G1272, TAR624G1312, TAR624G1314, TAR625G0063, TAR625G0064, TAR625G0116, TAR625G0276, TAR625G0741, TAR625G0820, TAR625G0857, TAR625G0872, TAR625G0902, TAR625G1197, TAR625G1408, TAR626G0165, TAR626G0235, TAR626G0473, TAR626G0650, TAR626G0670,
TAR626G0724, TAR626G0949, TAR626G1016, TAR626G1222, TAR626G1227, TAR626G1334, TAR626G1532, TAR626G1552, TAR626G1565, TAR626G1704, TAR626G1711, TAR626G1717, TAR626G1831, TAR626G1856, TAR627G0004, TAR627G0076, TAR627G0103, TAR627G0152, TAR627G0205, TAR627G0545, TAR627G0586, TAR627G0608, TAR627G0613, TAR627G0626, TAR627G0786,
TAR627G0862, TAR627G0899, TAR627G0900, TAR627G0962, TAR627G0977, TAR627G1004, TAR627G1009, TAR627G1063, TAR627G1117, TAR628G0429, TAR628G0601, TAR628G0631, TAR628G0647, TAR628G0721, TAR628G0970, TAR628G1163, TAR628G1471, TAR628G1726, TAR629G0073, TAR629G0109, TAR629G0141, TAR629G0193, TAR629G0291, TAR629G0328, TAR629G0513,
TAR629G0529, TAR629G0596, TAR629G0631, TAR629G0721, TAR629G0877, TAR629G0975, TAR629G1171, TAR629G1229, TAR629G1298, TAR629G1299, TAR629G1302, TAR629G1321, TAR629G1322, TAR629G1328, TAR629G1359, TAR629G1453, TAR629G1455, TAR629G1556, TAR629G1573, TAR629G1574, TAR629G1965, TAR629G1974, TAR629G2019, TAR629G2040, TAR629G2051,
TAR629G2061, TAR629G2095, TAR629G2160, TAR629G2279, TAR629G2441, TAR629G2449, TAR629G2530, TAR629G2571, TAR629G2578, TAR629G2622, TAR629G2681, TAR629G2864, TAR629G3022, TAR629G3031, TAR629G3104, TAR629G3191, TAR629G3192, TAR629G3208, TAR629G3235, TAR629G3380, TAR629G3396, TAR629G3456, TAR629G3481, TAR633G0072, TAR633G0194,
TAR633G0236, TAR633G0284, TAR633G0294, TAR633G0305, TAR633G0378, TAR633G0408, TAR633G0519, TAR633G0587, TAR633G0654, TAR633G0685, TAR633G0852, TAR633G0992, TAR633G1118, TAR633G1225, TAR633G1490, TAR633G1526, TAR633G2223, TAR633G2327, TAR633G2360, TAR633G2647, TAR633G2783, TAR636G0097, TAR636G0409, TAR636G0423, TAR636G0444,
TAR636G0535, TAR636G0582, TAR636G0700, TAR636G0713, TAR636G0744, TAR636G0798, TAR636G0872, TAR636G0875, TAR636G0972, TAR636G1037, TAR636G1226, TAR636G1342, TAR636G1556, TAR636G1644, TAR636G1656, TAR636G1675, TAR636G1723, TAR636G1742, TAR636G1907, TAR636G1937, TAR636G1991, TAR636G2108, TAR636G2110, TAR636G2173, TAR636G2367,
TAR636G2526, TAR636G2527, TAR636G2751, TAR636G2829, TAR636G2867, TAR636G3056, TAR636G3558, TAR636G3590, TAR636G3600, TAR685G0002, TAR724G0003, TAR728G0002, TAR731G0001

Enzyme classification > EC_2 transferases > EC_2.8 transferase transferring sulfur-containing group (12):
TAR374G1294 TAR376G0713 TAR626G1041 TAR375G0711 TAR376G0521 TAR633G1075 TAR376G0334 TAR013G0004 TAR376G0073 TAR374G1128 TAR374G1324 TAR636G0615
